One subsystem of AGORA2 Moraxella canis CCUG 8415A 8415T1, a genome-scale metabolic model of Moraxella canis CCUG 8415A 8415T1, version 2.01: 5 reactions and 4 genes.
Reactions are grouped by the subsystem they have in other AGORA2 strains.

reaction | equation | compartment | EC | gene rule | PMID
L-2-Amino-6-oxopimelate conversion to 2,3,4,5-Tetrahydrodipicolinate (spontaneous) | L-2-Amino-6-oxopimelate => H2O + H+ + 2,3,4,5-Tetrahydrodipicolinate | cytoplasm | - | - | -
tetrahydrodipicolinate succinylase | H2O + Succinyl-CoA + 2,3,4,5-Tetrahydrodipicolinate => CoA + N-Succinyl-2-L-amino-6-oxoheptanedioate | cytoplasm | 2.3.1.117 | B0180_RS01955 | -
succinyl-diaminopimelate desuccinylase | H2O + N-Succinyl-LL-2,6-diaminoheptanedioate => LL-2,6-Diaminoheptanedioate + Succinate | cytoplasm | 3.5.1.18 | B0180_RS09345 | -
diaminopimelate epimerase | LL-2,6-Diaminoheptanedioate <=> meso-2,6-Diaminoheptanedioate | cytoplasm | 5.1.1.7 | B0180_RS08980 | -
diaminopimelate decarboxylase | meso-2,6-Diaminoheptanedioate + H+ => CO2 + L-lysine | cytoplasm | 4.1.1.20 | B0180_RS08985 | -

Genes: B0180_RS08985, B0180_RS08980, B0180_RS09345, B0180_RS01955

Subsystem: Lysine metabolism